Organism: Panicum hallii
Source: MapMan bin assignment (PLAZA 5.0)

Genes assigned to this bin (1):
- Pahal.4G009000

MapMan bin: Cellular respiration > oxidative phosphorylation > NADH dehydrogenase complex > non-core modules > beta subcomplex > component NDUFB2
Identifier: 2.4.1.4.2.2
Parent bin: Cellular respiration > oxidative phosphorylation > NADH dehydrogenase complex > non-core modules > beta subcomplex
